Amino acid metabolism > biosynthesis > shikimate family > tryptophan > indole-3-glycerol phosphate synthase
Ceratophyllum demersum, MapMan bin assignment (PLAZA 5.0)

Identifier: 4.1.5.3.4
Parent bin: Amino acid metabolism > biosynthesis > shikimate family > tryptophan

Genes assigned to this bin (2):
- CDE02G1466
- CDE02G1598
